Organism: Helicobacter mehlei. Proteins placed by automatic annotation (unreviewed entries).

Other members. Genes: FNE76_00595 (A0A553V3F4)

Pathway: Fe-Mo cofactor biosynthesis (cofactor biosynthesis) in Helicobacter mehlei.
